Protein modification > phosphorylation > TKL protein kinase superfamily > URK kinase families > protein kinase (URK-3)
Durio zibethinus, MapMan bin assignment (PLAZA 5.0)

Identifier: 18.4.1.29.3
Parent bin: Protein modification > phosphorylation > TKL protein kinase superfamily > URK kinase families

Genes assigned to this bin (1):
- Duzib138G1228
